Organism: Chlamydomonas reinhardtii
Source: MapMan bin assignment (PLAZA 5.0)

Genes assigned to this bin (1):
- CHLRE_01g028550v5 (uncharacterized protein)

MapMan bin: Protein homeostasis > ubiquitin-proteasome system > ubiquitin-fold protein deconjugation > ubiquitin deconjugation > OTU deubiquitinase activities > deubiquitinase (OTU5)
Identifier: 19.2.3.1.2.4
Parent bin: Protein homeostasis > ubiquitin-proteasome system > ubiquitin-fold protein deconjugation > ubiquitin deconjugation > OTU deubiquitinase activities
